Glyoxylate cycle in Affinirhizobium rhizoryzae

Class: Carbohydrate metabolism. Proteins placed by automatic annotation (unreviewed entries).

Sub-pathway: (S)-malate from isocitrate
Step 2 of 2: malate synthase (EC 2.3.3.9). Genes: glcB (GGQ72_004011, A0A7W6LLI3)
  glyoxylate + acetyl-CoA + H2O = (S)-malate + CoA + H(+) [RHEA:18181]
